Organism: Thiohalomonas denitrificans. Proteins placed by automatic annotation (unreviewed entries).

Sub-pathway: protoheme from protoporphyrin-IX
Step 1 of 1: protoporphyrin ferrochelatase (EC 4.98.1.1); coproporphyrin ferrochelatase (EC 4.99.1.9). Genes: hemH (SAMN03097708_00287, A0A1G5PL82)
  heme b + 2 H(+) = protoporphyrin IX + Fe(2+) [RHEA:22584]
  Fe-coproporphyrin III + 2 H(+) = coproporphyrin III + Fe(2+) [RHEA:49572]

Not placed at a step:
Other members. Genes: SAMN03097708_03006 (A0A1G5QYU4)

Pathway: protoheme biosynthesis (porphyrin-containing compound metabolism) in Thiohalomonas denitrificans.
